Organism: Kushneria marisflavi. Proteins placed by automatic annotation (unreviewed entries).

Member. Genes: B9H00_02750 (A0A240ULX1)
  apo-[peptidyl-carrier protein] + CoA = holo-[peptidyl-carrier protein] + adenosine 3',5'-bisphosphate + H(+) [RHEA:46228]
  apo-[aryl-carrier protein] + CoA = holo-[aryl-carrier protein] + adenosine 3',5'-bisphosphate + H(+) [RHEA:48404]

Pathway: enterobactin biosynthesis (siderophore biosynthesis) in Kushneria marisflavi.
